L-arginine biosynthesis in Porphyromonas gingivalis ATCC 33277

Class: Amino-acid biosynthesis. Proteins placed by automatic annotation (unreviewed entries).

Sub-pathway: carbamoyl phosphate from bicarbonate
Step 1 of 1: carbamoyl-phosphate synthase (glutamine-hydrolyzing) (EC 6.3.5.5). Genes: carA (PGN_1444, B2RKR8)
  hydrogencarbonate + L-glutamine + 2 ATP + H2O = carbamoyl phosphate + L-glutamate + 2 ADP + phosphate + 2 H(+) [RHEA:18633]
  L-glutamine + H2O = L-glutamate + NH4(+) [RHEA:15889]

Not placed at a step:
Other members. Genes: argR (PGN_1312, B2RKD6)
